Path2Models BMID000000140497: Fatty acid elongation
Organism: Krokinobacter sp. (strain 4H-3-7-5)
14 reactions and 8 genes.
The model assigns no subsystems; reactions are grouped by the KEGG pathway of their KEGG reaction, so a group may be only a fragment of its pathway. Arrows are two-way because the pipeline did not curate directions.

1. butanoyl-CoA:acetyl-CoA C-butanoyltransferase, EC 2.3.1.155, 2.3.1.16, 2.3.1.9
   CoA + 3-oxohexanoyl-CoA ⇌ acetyl-CoA(4-) + butanoyl-CoA  (intracellular)
   Genes: Krodi_2740 or Krodi_2827

2. Hexanoyl-CoA:acetyl-CoA C-acyltransferase, EC 2.3.1.155, 2.3.1.16, 2.3.1.9
   CoA + 3-oxooctanoyl-CoA ⇌ acetyl-CoA(4-) + hexanoyl-CoA  (intracellular)
   Genes: Krodi_2827

3. Octanoyl-CoA:acetyl-CoA C-acyltransferase, EC 2.3.1.155, 2.3.1.16, 2.3.1.9
   CoA + 3-oxodecanoyl-CoA ⇌ acetyl-CoA(4-) + octanoyl-CoA(4-)  (intracellular)
   Genes: Krodi_2827

4. Decanoyl-CoA:acetyl-CoA C-acyltransferase, EC 2.3.1.155, 2.3.1.16, 2.3.1.9
   CoA + 3-oxolauroyl-CoA ⇌ acetyl-CoA(4-) + decanoyl-CoA  (intracellular)
   Genes: Krodi_2827

5. Lauroyl-CoA:acetyl-CoA C-acyltransferase, EC 2.3.1.155, 2.3.1.16, 2.3.1.9
   CoA + 3-oxotetradecanoyl-CoA ⇌ acetyl-CoA(4-) + lauroyl-CoA(4-)  (intracellular)
   Genes: Krodi_2827

6. myristoyl-CoA:acetylCoA C-myristoyltransferase, EC 2.3.1.155, 2.3.1.16, 2.3.1.9
   CoA + 3-oxopalmitoyl-CoA(4-) ⇌ acetyl-CoA(4-) + myristoyl-CoA(4-)  (intracellular)
   Genes: Krodi_2827

7. (S)-hydroxyhexanoyl-CoA:NAD+ oxidoreductase, EC 1.1.1.211, 1.1.1.35
   H(+) + NADH(2-) + 3-oxohexanoyl-CoA ⇌ (S)-3-hydroxyhexanoyl-CoA + NAD(+)  (intracellular)
   Genes: Krodi_2825

8. (S)-hydroxyoctanoyl-CoA:NAD+ oxidoreductase, EC 1.1.1.211, 1.1.1.35
   H(+) + NADH(2-) + 3-oxooctanoyl-CoA ⇌ (S)-3-hydroxyoctanoyl-CoA + NAD(+)  (intracellular)
   Genes: Krodi_2825

9. (S)-hydroxydecanoyl-CoA:NAD+ oxidoreductase, EC 1.1.1.211, 1.1.1.35
   H(+) + NADH(2-) + 3-oxodecanoyl-CoA ⇌ (S)-3-hydroxydecanoyl-CoA + NAD(+)  (intracellular)
   Genes: Krodi_2825

10. (S)-Hydroxydecanoyl-CoA hydro-lyase, EC 4.2.1.17, 4.2.1.74
   H2O + trans-dec-2-enoyl-CoA ⇌ (S)-3-hydroxydecanoyl-CoA  (intracellular)
   Genes: MetaCyc_GHAF_1052_MONOMER or MetaCyc_GHAF_1636_MONOMER

11. (S)-3-hydroxydodecanoyl-CoA:NAD+ oxidoreductase, EC 1.1.1.211, 1.1.1.35
   H(+) + NADH(2-) + 3-oxolauroyl-CoA ⇌ (S)-3-hydroxylauroyl-CoA + NAD(+)  (intracellular)
   Genes: Krodi_2825

12. (S)-3-Hydroxytetradecanoyl-CoA:NAD+ oxidoreductase, EC 1.1.1.211, 1.1.1.35
   H(+) + NADH(2-) + 3-oxotetradecanoyl-CoA ⇌ (S)-3-hydroxytetradecanoyl-CoA + NAD(+)  (intracellular)
   Genes: Krodi_2825

13. (S)-3-Hydroxyhexadecanoyl-CoA:NAD+ oxidoreductase, EC 1.1.1.211, 1.1.1.35
   H(+) + NADH(2-) + 3-oxopalmitoyl-CoA(4-) ⇌ NAD(+) + (S)-3-hydroxypalmitoyl-CoA  (intracellular)
   Genes: Krodi_2825

14. Palmitoyl-CoA hydrolase, EC 3.1.2.2, 3.1.2.22
   H2O + palmitoyl-CoA ⇌ H(+) + palmitate + CoA  (intracellular)
   Genes: Krodi_2630 or Krodi_0956 or Krodi_2733

Genes: Krodi_2740, Krodi_2827, Krodi_2825, Krodi_2630, Krodi_0956, Krodi_2733, MetaCyc_GHAF_1052_MONOMER, MetaCyc_GHAF_1636_MONOMER